Organism: Pseudomonas caspiana. Proteins placed by automatic annotation (unreviewed entries).

Member: anhydro-N-acetylmuramic acid kinase (EC 2.7.1.170). Genes: anmK (AUC60_14770, A0A1Y3P8Y2)
  1,6-anhydro-N-acetyl-beta-muramate + ATP + H2O = N-acetyl-D-muramate 6-phosphate + ADP + H(+) [RHEA:24952]

Pathway: 1,6-anhydro-N-acetylmuramate degradation (amino-sugar metabolism) in Pseudomonas caspiana.
